# Purine metabolism - Pikeienuella piscinae
KEGG pathway hdh00230
Organism: Pikeienuella piscinae (Prokaryotes > Bacteria > Alphaproteobacteria > Pikeienuella)
Projected from a reference pathway through KEGG orthologs, so not all of it need apply to this organism.
Class: Metabolism > Nucleotide metabolism

[De novo purine biosynthesis, PRPP + glutamine => IMP (module M00048, complete in this genome)]
Step 1: 5-Phospho-alpha-D-ribose 1-diphosphate + L-Glutamine => 5-Phosphoribosylamine. 5-Phosphoribosylamine + Diphosphate + L-Glutamate <=> L-Glutamine + 5-Phospho-alpha-D-ribose 1-diphosphate + H2O (R01072, EC 2.4.2.14). Catalysed by amidophosphoribosyltransferase: G5B40_03225.
Step 2: 5-Phosphoribosylamine => 5'-Phosphoribosylglycinamide. ATP + 5-Phosphoribosylamine + Glycine <=> ADP + Orthophosphate + 5'-Phosphoribosylglycinamide (R04144, EC 6.3.4.13). Catalysed by phosphoribosylamine---glycine ligase: purD (G5B40_08255).
Step 3: 5'-Phosphoribosylglycinamide => 5'-Phosphoribosyl-N-formylglycinamide. 10-Formyltetrahydrofolate + 5'-Phosphoribosylglycinamide <=> Tetrahydrofolate + 5'-Phosphoribosyl-N-formylglycinamide (R04325, EC 2.1.2.2). Catalysed by phosphoribosylglycinamide formyltransferase 1: G5B40_03895.
Step 4: 5'-Phosphoribosyl-N-formylglycinamide => 2-(Formamido)-N1-(5'-phosphoribosyl)acetamidine. ATP + 5'-Phosphoribosyl-N-formylglycinamide + L-Glutamine + H2O <=> ADP + Orthophosphate + 2-(Formamido)-N1-(5'-phosphoribosyl)acetamidine + L-Glutamate (R04463, EC 6.3.5.3). Catalysed by phosphoribosylformylglycinamidine synthase subunit PurS: purS (G5B40_00155); phosphoribosylformylglycinamidine synthase subunit PurQ / glutaminase: purQ (G5B40_00145); phosphoribosylformylglycinamidine synthase subunit PurL: purL (G5B40_01120).
Step 5: 2-(Formamido)-N1-(5'-phosphoribosyl)acetamidine => Aminoimidazole ribotide. ATP + 2-(Formamido)-N1-(5'-phosphoribosyl)acetamidine <=> ADP + Orthophosphate + Aminoimidazole ribotide (R04208, EC 6.3.3.1). Catalysed by phosphoribosylformylglycinamidine cyclo-ligase: G5B40_03890.
Step 6: Aminoimidazole ribotide => 5-Carboxyamino-1-(5-phospho-D-ribosyl)imidazole. ATP + Aminoimidazole ribotide + HCO3- <=> ADP + Orthophosphate + 5-Carboxyamino-1-(5-phospho-D-ribosyl)imidazole (R07404, EC 6.3.4.18). Catalysed by 5-(carboxyamino)imidazole ribonucleotide synthase: G5B40_09000.
Step 7: 5-Carboxyamino-1-(5-phospho-D-ribosyl)imidazole <=> 1-(5-Phospho-D-ribosyl)-5-amino-4-imidazolecarboxylate (R07405, EC 5.4.99.18). Catalysed by 5-(carboxyamino)imidazole ribonucleotide mutase: purE (G5B40_09005).
Step 8: 1-(5-Phospho-D-ribosyl)-5-amino-4-imidazolecarboxylate <=> 1-(5'-Phosphoribosyl)-5-amino-4-(N-succinocarboxamide)-imidazole. ATP + 1-(5-Phospho-D-ribosyl)-5-amino-4-imidazolecarboxylate + L-Aspartate <=> ADP + Orthophosphate + 1-(5'-Phosphoribosyl)-5-amino-4-(N-succinocarboxamide)-imidazole (R04591, EC 6.3.2.6). Catalysed by phosphoribosylaminoimidazole-succinocarboxamide synthase: G5B40_00160.
Step 9: 1-(5'-Phosphoribosyl)-5-amino-4-(N-succinocarboxamide)-imidazole <=> 1-(5'-Phosphoribosyl)-5-amino-4-imidazolecarboxamide. 1-(5'-Phosphoribosyl)-5-amino-4-(N-succinocarboxamide)-imidazole <=> Fumarate + 1-(5'-Phosphoribosyl)-5-amino-4-imidazolecarboxamide (R04559, EC 4.3.2.2). Catalysed by adenylosuccinate lyase: G5B40_00170.
Step 10: 1-(5'-Phosphoribosyl)-5-amino-4-imidazolecarboxamide => 1-(5'-Phosphoribosyl)-5-formamido-4-imidazolecarboxamide. 10-Formyltetrahydrofolate + 1-(5'-Phosphoribosyl)-5-amino-4-imidazolecarboxamide <=> Tetrahydrofolate + 1-(5'-Phosphoribosyl)-5-formamido-4-imidazolecarboxamide (R04560, EC 2.1.2.3). Catalysed by phosphoribosylaminoimidazolecarboxamide formyltransferase / IMP cyclohydrolase: purH (G5B40_17490).
Step 11: 1-(5'-Phosphoribosyl)-5-formamido-4-imidazolecarboxamide <=> IMP. IMP + H2O <=> 1-(5'-Phosphoribosyl)-5-formamido-4-imidazolecarboxamide (R01127, EC 3.5.4.10). Catalysed by phosphoribosylaminoimidazolecarboxamide formyltransferase / IMP cyclohydrolase: purH.

[Adenine ribonucleotide degradation, AMP => Urate (module M00958, complete in this genome)]
Step 1: AMP => IMP. Reaction R00181. No gene is listed for this step.
Step 2: IMP => Inosine. IMP + H2O <=> Inosine + Orthophosphate (R01126, EC 3.1.3.5). Catalysed by 5'/3'-nucleotidase: G5B40_01230, surE (G5B40_03750); 5'-nucleotidase / UDP-sugar diphosphatase: G5B40_00990.
Step 3: From the substrate of step 1: AMP => Adenosine. AMP + H2O <=> Adenosine + Orthophosphate (R00183, EC 3.1.3.5). Catalysed by 5'/3'-nucleotidase: G5B40_01230, surE; 5'-nucleotidase / UDP-sugar diphosphatase: G5B40_00990.
Step 4: Adenosine => Inosine. Adenosine + H2O <=> Inosine + Ammonia (R01560, EC 3.5.4.4). Catalysed by adenosine deaminase: add (G5B40_04705); purine-nucleoside/S-methyl-5'-thioadenosine phosphorylase / adenosine deaminase: pgeF (G5B40_08225).
Step 5: Inosine <=> Hypoxanthine. Inosine + Orthophosphate <=> Hypoxanthine + alpha-D-Ribose 1-phosphate (R01863, EC 2.4.2.1). Catalysed by purine-nucleoside phosphorylase: G5B40_04725; purine-nucleoside/S-methyl-5'-thioadenosine phosphorylase / adenosine deaminase: pgeF.
Step 6: Hypoxanthine => Xanthine. Hypoxanthine + NAD+ + H2O <=> Xanthine + NADH + H+ (R01768, EC 1.17.1.4). Catalysed by xanthine dehydrogenase small subunit: xdhA (G5B40_13445); xanthine dehydrogenase large subunit: xdhB (G5B40_13450).
Step 7: Xanthine => Urate. Xanthine + NAD+ + H2O <=> Urate + NADH + H+ (R02103, EC 1.17.1.4). Catalysed by xanthine dehydrogenase small subunit: xdhA; xanthine dehydrogenase large subunit: xdhB.

[Guanine ribonucleotide biosynthesis, IMP => GDP,GTP (module M00050, complete in this genome)]
Step 1: IMP => Xanthosine 5'-phosphate. IMP + NAD+ + H2O <=> Xanthosine 5'-phosphate + NADH + H+ (R01130, EC 1.1.1.205). Catalysed by IMP dehydrogenase: guaB (G5B40_05450).
Step 2: Xanthosine 5'-phosphate => GMP. ATP + Xanthosine 5'-phosphate + Ammonia <=> AMP + Diphosphate + GMP (R01230, EC 6.3.5.2). Catalysed by GMP synthase (glutamine-hydrolysing): guaA (G5B40_03465). Alternatively: ATP + Xanthosine 5'-phosphate + L-Glutamine + H2O <=> AMP + Diphosphate + GMP + L-Glutamate (R01231, EC 6.3.5.2). Catalysed by GMP synthase (glutamine-hydrolysing): guaA.
Step 3: GMP <=> GDP. ATP + GMP <=> ADP + GDP (R00332, EC 2.7.4.8). Catalysed by guanylate kinase: gmk (G5B40_00920).
Step 4: GDP <=> GTP. ATP + GDP <=> ADP + GTP (R00330, EC 2.7.4.6). Catalysed by nucleoside-diphosphate kinase: ndk (G5B40_07840).

[Adenine ribonucleotide biosynthesis, IMP => ADP,ATP (module M00049, complete in this genome)]
Step 1: IMP => N6-(1,2-Dicarboxyethyl)-AMP. GTP + IMP + L-Aspartate <=> GDP + Orthophosphate + N6-(1,2-Dicarboxyethyl)-AMP (R01135, EC 6.3.4.4). Catalysed by adenylosuccinate synthase: G5B40_01935.
Step 2: N6-(1,2-Dicarboxyethyl)-AMP => AMP. N6-(1,2-Dicarboxyethyl)-AMP <=> Fumarate + AMP (R01083, EC 4.3.2.2). Catalysed by adenylosuccinate lyase: G5B40_00170.
Step 3: AMP <=> ADP. ATP + AMP <=> 2 ADP (R00127, EC 2.7.4.3). Catalysed by adenylate kinase: G5B40_20380.
Step 4: ADP <=> ATP. ATP + NDP <=> ADP + Nucleoside triphosphate (R00331, EC 2.7.4.6). Catalysed by nucleoside-diphosphate kinase: ndk.

[Guanine ribonucleotide degradation, GMP => Urate (module M00959, complete in this genome)]
Step 1: GMP => Guanosine. GMP + H2O <=> Guanosine + Orthophosphate (R01227, EC 3.1.3.5). Catalysed by 5'/3'-nucleotidase: G5B40_01230, surE; 5'-nucleotidase / UDP-sugar diphosphatase: G5B40_00990.
Step 2: Guanosine <=> Guanine. Guanosine + Orthophosphate <=> Guanine + alpha-D-Ribose 1-phosphate (R02147, EC 2.4.2.1). Catalysed by purine-nucleoside phosphorylase: G5B40_04725; purine-nucleoside/S-methyl-5'-thioadenosine phosphorylase / adenosine deaminase: pgeF.
Step 3: Guanine => Xanthine. Guanine + H2O <=> Xanthine + Ammonia (R01676, EC 3.5.4.3). Catalysed by guanine deaminase: guaD (G5B40_04680).
Step 4: Xanthine => Urate. Reaction R02103 (xdhA, xdhB), as in step 7 of module M00958.

[Deoxyribonucleotide biosynthesis, ADP/GDP/CDP/UDP => dATP/dGTP/dCTP/dUTP (module M00053, partly present)]
Step 1: ADP => dADP. dADP + Thioredoxin disulfide + H2O <=> Thioredoxin + ADP (R02017, EC 1.17.4.1). Catalysed by ribonucleoside-diphosphate reductase alpha chain: G5B40_05200, G5B40_10940.
Step 2: dADP <=> dATP. ATP + dADP <=> ADP + dATP (R01137, EC 2.7.4.6). Catalysed by nucleoside-diphosphate kinase: ndk.
Step 3: New starting compound: GDP => dGDP. dGDP + Thioredoxin disulfide + H2O <=> GDP + Thioredoxin (R02019, EC 1.17.4.1). Catalysed by ribonucleoside-diphosphate reductase alpha chain: G5B40_05200, G5B40_10940.
Step 4: dGDP <=> dGTP. ATP + dGDP <=> ADP + dGTP (R01857, EC 2.7.4.6). Catalysed by nucleoside-diphosphate kinase: ndk.
Step 5: New starting compound: CDP => dCDP. dCDP + Thioredoxin disulfide + H2O <=> Thioredoxin + CDP (R02024, EC 1.17.4.1). Catalysed by ribonucleoside-diphosphate reductase alpha chain: G5B40_05200, G5B40_10940.
Step 6: dCDP => dCTP. ATP + dCDP <=> ADP + dCTP (R02326, EC 2.7.4.6). Catalysed by nucleoside-diphosphate kinase: ndk.
Step 7: New starting compound: UDP => dUDP. dUDP + Thioredoxin disulfide + H2O <=> Thioredoxin + UDP (R02018, EC 1.17.4.1). Catalysed by ribonucleoside-diphosphate reductase alpha chain: G5B40_05200, G5B40_10940.
Step 8: dUDP => dUTP. ATP + dUDP <=> ADP + dUTP (R02331, EC 2.7.4.6). Catalysed by nucleoside-diphosphate kinase: ndk.

[Further reactions]
  5-Hydroxyisourate => 5-Hydroxy-2-oxo-4-ureido-2,5-dihydro-1H-imidazole-5-carboxylate. 5-Hydroxyisourate + H2O <=> 5-Hydroxy-2-oxo-4-ureido-2,5-dihydro-1H-imidazole-5-carboxylate (R06601, EC 3.5.2.17). Catalysed by 5-hydroxyisourate hydrolase: uraH (G5B40_10670).
  (S)-Allantoin <=> Allantoate. (S)-Allantoin + H2O <=> Allantoate (R02425, EC 3.5.2.5). Catalysed by allantoinase: G5B40_19980; allantoinase: G5B40_15025, puuE (G5B40_10675).
  D-Ribose 5-phosphate => 5-Phospho-alpha-D-ribose 1-diphosphate. ATP + D-Ribose 5-phosphate <=> AMP + 5-Phospho-alpha-D-ribose 1-diphosphate (R01049, EC 2.7.6.1). Catalysed by ribose-phosphate pyrophosphokinase: G5B40_08435.
  1-(5'-Phosphoribosyl)-5-amino-4-imidazolecarboxamide <=> 5-Amino-4-imidazolecarboxyamide. 1-(5'-Phosphoribosyl)-5-amino-4-imidazolecarboxamide + Diphosphate <=> 5-Amino-4-imidazolecarboxyamide + 5-Phospho-alpha-D-ribose 1-diphosphate (R04378, EC 2.4.2.7). Catalysed by adenine phosphoribosyltransferase: G5B40_02065.
  AMP => Adenine. AMP + H2O <=> Adenine + D-Ribose 5-phosphate (R00182, EC 3.2.2.4). Catalysed by AMP nucleosidase: G5B40_13210.
  Adenine => Hypoxanthine. Adenine + H2O <=> Hypoxanthine + Ammonia (R01244, EC 3.5.4.2). Catalysed by adenine deaminase: ade (G5B40_13400).
  Hypoxanthine => IMP. IMP + Diphosphate <=> Hypoxanthine + 5-Phospho-alpha-D-ribose 1-diphosphate (R01132, EC 2.4.2.8). Catalysed by hypoxanthine phosphoribosyltransferase: hpt (G5B40_02875).
  Adenine <=> Deoxyadenosine. Deoxyadenosine + Orthophosphate <=> Adenine + 2-Deoxy-D-ribose 1-phosphate (R02557, EC 2.4.2.1). Catalysed by purine-nucleoside phosphorylase: G5B40_04725.
  dAMP <=> dADP. ATP + dAMP <=> ADP + dADP (R01547, EC 2.7.4.3). Catalysed by adenylate kinase: G5B40_20380.
  dAMP <=> Deoxyadenosine. dAMP + H2O <=> Deoxyadenosine + Orthophosphate (R02088, EC 3.1.3.5, 3.1.3.89). Catalysed by 5'/3'-nucleotidase: G5B40_01230, surE; 5'-nucleotidase: G5B40_14025; 5'-nucleotidase / UDP-sugar diphosphatase: G5B40_00990.
  Deoxyadenosine => Deoxyinosine. Deoxyadenosine + H2O <=> Deoxyinosine + Ammonia (R02556, EC 3.5.4.4). Catalysed by adenosine deaminase: add.
  Deoxyinosine <=> Hypoxanthine. Deoxyinosine + Orthophosphate <=> Hypoxanthine + 2-Deoxy-D-ribose 1-phosphate (R02748, EC 2.4.2.1). Catalysed by purine-nucleoside phosphorylase: G5B40_04725.
  AMP <=> Adenine. AMP + Diphosphate <=> Adenine + 5-Phospho-alpha-D-ribose 1-diphosphate (R00190, EC 2.4.2.7). Catalysed by adenine phosphoribosyltransferase: G5B40_02065.
  Adenosine <=> Adenine. Adenosine + Orthophosphate <=> Adenine + alpha-D-Ribose 1-phosphate (R01561, EC 2.4.2.1). Catalysed by purine-nucleoside phosphorylase: G5B40_04725; purine-nucleoside/S-methyl-5'-thioadenosine phosphorylase / adenosine deaminase: pgeF.
  Xanthine => Xanthosine 5'-phosphate. Xanthosine 5'-phosphate + Diphosphate <=> Xanthine + 5-Phospho-alpha-D-ribose 1-diphosphate (R02142, EC 2.4.2.22, 2.4.2.8). Catalysed by hypoxanthine phosphoribosyltransferase: hpt; xanthine phosphoribosyltransferase: gpt (G5B40_04360).
  Xanthosine 5'-phosphate => Xanthosine. Xanthosine 5'-phosphate + H2O <=> Xanthosine + Orthophosphate (R02719, EC 3.1.3.5). Catalysed by 5'/3'-nucleotidase: G5B40_01230, surE; 5'-nucleotidase / UDP-sugar diphosphatase: G5B40_00990.
  Xanthosine <=> Xanthine. Xanthosine + Orthophosphate <=> Xanthine + alpha-D-Ribose 1-phosphate (R02297, EC 2.4.2.1). Catalysed by purine-nucleoside phosphorylase: G5B40_04725.
  (S)-Allantoin <=> (R)(-)-Allantoin (R03925, EC 5.1.99.3). Catalysed by allantoin racemase: G5B40_02340.
  Allantoate => (S)-Ureidoglycine. Allantoate + H2O <=> (S)-Ureidoglycine + Ammonia + CO2 (R02423, EC 3.5.3.9). Catalysed by allantoate deiminase: G5B40_02305.
  (S)-Ureidoglycine => (S)-Ureidoglycolate. (S)-Ureidoglycine + H2O <=> (S)-Ureidoglycolate + Ammonia (R05554, EC 3.5.3.26). Catalysed by (S)-ureidoglycine aminohydrolase: G5B40_10680.
  (S)-Ureidoglycolate <=> Urea + Glyoxylate. (S)-Ureidoglycolate <=> Glyoxylate + Urea (R00776, EC 4.3.2.3). Catalysed by ureidoglycolate lyase: G5B40_10685, G5B40_14835, G5B40_15020.
  ATP => AMP. ATP + H2O <=> AMP + Diphosphate (R00087, EC 3.6.1.9). Catalysed by nucleoside triphosphate diphosphatase: mazG (G5B40_02980).
  ATP => 3',5'-Cyclic AMP. ATP <=> 3',5'-Cyclic AMP + Diphosphate (R00089, EC 4.6.1.1). Catalysed by adenylate cyclase: G5B40_00540, G5B40_01310, G5B40_02880, G5B40_06715, G5B40_07305, G5B40_07555, G5B40_08065, G5B40_13465, G5B40_13735, G5B40_13805, G5B40_16050, G5B40_16675, G5B40_20410.
  3',5'-Cyclic AMP => AMP. 3',5'-Cyclic AMP + H2O <=> AMP (R00191, EC 3.1.4.53). Catalysed by 3',5'-cyclic-AMP phosphodiesterase: G5B40_09430, G5B40_11315.
  Guanine => GMP. GMP + Diphosphate <=> Guanine + 5-Phospho-alpha-D-ribose 1-diphosphate (R01229, EC 2.4.2.22, 2.4.2.8). Catalysed by hypoxanthine phosphoribosyltransferase: hpt; xanthine phosphoribosyltransferase: gpt.
  dGTP => dGMP. dGTP + H2O <=> dGMP + Diphosphate (R01855, EC 3.6.1.-). Catalysed by XTP/dITP diphosphohydrolase: rdgB (G5B40_18015).
  dGMP <=> Deoxyguanosine. dGMP + H2O <=> Deoxyguanosine + Orthophosphate (R01968, EC 3.1.3.5, 3.1.3.89). Catalysed by 5'/3'-nucleotidase: G5B40_01230, surE; 5'-nucleotidase: G5B40_14025; 5'-nucleotidase / UDP-sugar diphosphatase: G5B40_00990.
  dGMP <=> dGDP. ATP + dGMP <=> ADP + dGDP (R02090, EC 2.7.4.8). Catalysed by guanylate kinase: gmk.
  N6-Succino-2-amino-2'-deoxyadenylate => dZMP. N6-Succino-2-amino-2'-deoxyadenylate <=> dZMP + Fumarate (R12851, EC 4.3.2.2). Catalysed by adenylosuccinate lyase: G5B40_00170.
  dZMP => dZDP. dZMP + ATP <=> dZDP + ADP (R12852, EC 2.7.4.8). Catalysed by guanylate kinase: gmk.
  dZDP => dZTP. dZDP + ATP <=> dZTP + ADP (R12853, EC 2.7.4.6). Catalysed by nucleoside-diphosphate kinase: ndk.
  Deoxyguanosine <=> Guanine. Deoxyguanosine + Orthophosphate <=> Guanine + 2-Deoxy-D-ribose 1-phosphate (R01969, EC 2.4.2.1). Catalysed by purine-nucleoside phosphorylase: G5B40_04725.
  dGTP => Deoxyguanosine. dGTP + H2O <=> Deoxyguanosine + Triphosphate (R01856, EC 3.1.5.1). Catalysed by dGTPase: G5B40_19430.
  GTP => GMP. GTP + H2O <=> GMP + Diphosphate (R00426, EC 3.6.1.9). Catalysed by nucleoside triphosphate diphosphatase: mazG.
  GTP => Guanosine 3'-diphosphate 5'-triphosphate. ATP + GTP <=> AMP + Guanosine 3'-diphosphate 5'-triphosphate (R00429, EC 2.7.6.5). Catalysed by GTP diphosphokinase / guanosine-3',5'-bis(diphosphate) 3'-diphosphatase: G5B40_11925, G5B40_13560.
  Guanosine 3'-diphosphate 5'-triphosphate <=> Guanosine 3',5'-bis(diphosphate). Guanosine 3'-diphosphate 5'-triphosphate + H2O <=> Guanosine 3',5'-bis(diphosphate) + Orthophosphate (R03409, EC 3.6.1.11, 3.6.1.40). Catalysed by exopolyphosphatase / guanosine-5'-triphosphate,3'-diphosphate pyrophosphatase: G5B40_00880, G5B40_04190.
  Guanosine 3',5'-bis(diphosphate) <=> GDP. Guanosine 3',5'-bis(diphosphate) + H2O <=> GDP + Diphosphate (R00336, EC 3.1.7.2). Catalysed by GTP diphosphokinase / guanosine-3',5'-bis(diphosphate) 3'-diphosphatase: G5B40_11925, G5B40_13560.
  GTP => 3',5'-Cyclic GMP. GTP <=> 3',5'-Cyclic GMP + Diphosphate (R00434, EC 4.6.1.1). Catalysed by adenylate cyclase: G5B40_00540, G5B40_01310, G5B40_02880, G5B40_06715, G5B40_07305, G5B40_07555, G5B40_08065, G5B40_13465, G5B40_13735, G5B40_13805, G5B40_16050, G5B40_16675, G5B40_20410.
  IDP <=> ITP. ATP + IDP <=> ADP + ITP (R00722, EC 2.7.4.6). Catalysed by nucleoside-diphosphate kinase: ndk.
  ITP => IMP. ITP + H2O <=> IMP + Diphosphate (R00720, EC 3.6.1.66). Catalysed by XTP/dITP diphosphohydrolase: rdgB; nucleoside triphosphate diphosphatase: mazG.
  alpha-D-Ribose 1-phosphate <=> D-Ribose 5-phosphate (R01057, EC 5.4.2.2, 5.4.2.7). Catalysed by phosphopentomutase: G5B40_04710; phosphomannomutase / phosphoglucomutase: G5B40_09190.
  XTP => Xanthosine 5'-phosphate. XTP + H2O <=> Xanthosine 5'-phosphate + Diphosphate (R02720, EC 3.6.1.66). Catalysed by XTP/dITP diphosphohydrolase: rdgB.
  dIDP <=> dITP. ATP + dIDP <=> ADP + dITP (R03530, EC 2.7.4.6). Catalysed by nucleoside-diphosphate kinase: ndk.
  dITP => 2'-Deoxyinosine 5'-phosphate. dITP + H2O <=> 2'-Deoxyinosine 5'-phosphate + Diphosphate (R03531, EC 3.6.1.66). Catalysed by XTP/dITP diphosphohydrolase: rdgB.
  2',3'-Cyclic AMP => 3'-AMP. 2',3'-Cyclic AMP + H2O <=> 3'-AMP (R03537, EC 3.1.4.16). Catalysed by 2',3'-cyclic-nucleotide 2'-phosphodiesterase: G5B40_04010.
  3'-AMP => Adenosine. 3'-AMP + H2O <=> Adenosine + Orthophosphate (R01562, EC 3.1.3.6). Catalysed by 5'/3'-nucleotidase: G5B40_01230, surE.
  2',3'-Cyclic GMP => Guanosine 3'-phosphate. 2',3'-Cyclic GMP + H2O <=> Guanosine 3'-phosphate (R05135, EC 3.1.4.16). Catalysed by 2',3'-cyclic-nucleotide 2'-phosphodiesterase: G5B40_04010.
  Guanosine 3'-phosphate => Guanosine. Guanosine 3'-phosphate + H2O <=> Guanosine + Orthophosphate (R02148, EC 3.1.3.6). Catalysed by 5'/3'-nucleotidase: G5B40_01230, surE.
  Sulfate => Adenylyl sulfate. ATP + Sulfate <=> Diphosphate + Adenylyl sulfate (R00529, EC 2.7.7.4). Catalysed by sulfate adenylyltransferase: G5B40_14000.

[Modules complete in this genome]
  De novo purine biosynthesis, PRPP + glutamine => IMP (M00048)
  Adenine ribonucleotide biosynthesis, IMP => ADP,ATP (M00049)
  Guanine ribonucleotide biosynthesis, IMP => GDP,GTP (M00050)
  PRPP biosynthesis, ribose-5P => PRPP (M00005)
  Guanine ribonucleotide degradation, GMP => Urate (M00959)
  Adenine ribonucleotide degradation, AMP => Urate (M00958)
